Organism: Hordeum vulgare
Source: PlantRegMap
Method: promoter scan with the factor's binding motif, no further support

Genes with the motif in their promoter (378):
MLOC_10049, MLOC_10111, MLOC_10147, MLOC_10343, MLOC_10635, MLOC_10665, MLOC_10753, MLOC_11348, MLOC_11502, MLOC_11508, MLOC_11534, MLOC_11552, MLOC_11567, MLOC_11593, MLOC_11607, MLOC_11678, MLOC_11875, MLOC_11928, MLOC_11960, MLOC_12014, MLOC_12054, MLOC_12549, MLOC_12558, MLOC_12653, MLOC_12686,
MLOC_12747, MLOC_13187, MLOC_13229, MLOC_13366, MLOC_13479, MLOC_13573, MLOC_13821, MLOC_13850, MLOC_13912, MLOC_14139, MLOC_14151, MLOC_14243, MLOC_14325, MLOC_14425, MLOC_14719, MLOC_14745, MLOC_14830, MLOC_14866, MLOC_14987, MLOC_15042, MLOC_15165, MLOC_15177, MLOC_1532, MLOC_15770, MLOC_15823,
MLOC_15850, MLOC_16453, MLOC_16473, MLOC_16534, MLOC_1675, MLOC_16761, MLOC_16849, MLOC_16953, MLOC_17526, MLOC_17685, MLOC_17982, MLOC_18003, MLOC_18116, MLOC_18231, MLOC_1826, MLOC_18433, MLOC_18998, MLOC_19052, MLOC_19924, MLOC_20243, MLOC_20249, MLOC_20389, MLOC_20413, MLOC_20674, MLOC_21198,
MLOC_21293, MLOC_21451, MLOC_21519, MLOC_21642, MLOC_21708, MLOC_2183, MLOC_21944, MLOC_22034, MLOC_22126, MLOC_22297, MLOC_22498, MLOC_23297, MLOC_24740, MLOC_25350, MLOC_25676, MLOC_25787, MLOC_26677, MLOC_27819, MLOC_30666, MLOC_3110, MLOC_31846, MLOC_3231, MLOC_331, MLOC_3353, MLOC_34004,
MLOC_34972, MLOC_35082, MLOC_36561, MLOC_36662, MLOC_36864, MLOC_36865, MLOC_37242, MLOC_37399, MLOC_37608, MLOC_37883, MLOC_37921, MLOC_37990, MLOC_38252, MLOC_38262, MLOC_38288, MLOC_38490, MLOC_3850, MLOC_38939, MLOC_39255, MLOC_39391, MLOC_39421, MLOC_39527, MLOC_39598, MLOC_39728, MLOC_39819,
MLOC_39943, MLOC_39965, MLOC_39981, MLOC_40531, MLOC_41008, MLOC_41321, MLOC_41520, MLOC_4231, MLOC_43042, MLOC_43046, MLOC_43473, MLOC_43498, MLOC_44049, MLOC_44311, MLOC_4451, MLOC_44704, MLOC_45395, MLOC_45955, MLOC_46067, MLOC_49086, MLOC_49094, MLOC_49313, MLOC_4996, MLOC_50055, MLOC_50869,
MLOC_51082, MLOC_51513, MLOC_52044, MLOC_52224, MLOC_52270, MLOC_52563, MLOC_52653, MLOC_53218, MLOC_53303, MLOC_53537, MLOC_5365, MLOC_53689, MLOC_54247, MLOC_54308, MLOC_54334, MLOC_54416, MLOC_54474, MLOC_54592, MLOC_54597, MLOC_54836, MLOC_54893, MLOC_54933, MLOC_54945, MLOC_55032, MLOC_55078,
MLOC_55107, MLOC_5527, MLOC_55288, MLOC_55452, MLOC_55453, MLOC_55569, MLOC_55586, MLOC_55589, MLOC_55595, MLOC_55602, MLOC_55847, MLOC_55862, MLOC_55880, MLOC_5589, MLOC_55907, MLOC_56052, MLOC_56093, MLOC_56180, MLOC_56263, MLOC_56462, MLOC_56540, MLOC_56721, MLOC_56951, MLOC_56981, MLOC_57001,
MLOC_5716, MLOC_57248, MLOC_5735, MLOC_57570, MLOC_57622, MLOC_57670, MLOC_5783, MLOC_57837, MLOC_57991, MLOC_58032, MLOC_58156, MLOC_5816, MLOC_5818, MLOC_58203, MLOC_58306, MLOC_58358, MLOC_5849, MLOC_58627, MLOC_58649, MLOC_58866, MLOC_59088, MLOC_59400, MLOC_59585, MLOC_5960, MLOC_59604,
MLOC_59678, MLOC_59691, MLOC_59942, MLOC_59972, MLOC_59979, MLOC_60060, MLOC_6011, MLOC_60157, MLOC_60243, MLOC_6026, MLOC_60432, MLOC_60459, MLOC_60578, MLOC_60655, MLOC_6069, MLOC_60758, MLOC_6100, MLOC_61016, MLOC_61025, MLOC_6116, MLOC_61264, MLOC_61639, MLOC_61676, MLOC_61702, MLOC_61750,
MLOC_61844, MLOC_62025, MLOC_62095, MLOC_62245, MLOC_62284, MLOC_62285, MLOC_62402, MLOC_62584, MLOC_62643, MLOC_62713, MLOC_62724, MLOC_62741, MLOC_63000, MLOC_63031, MLOC_63144, MLOC_63793, MLOC_63805, MLOC_63814, MLOC_63862, MLOC_63900, MLOC_64045, MLOC_64349, MLOC_64369, MLOC_64390, MLOC_64442,
MLOC_64443, MLOC_64444, MLOC_64556, MLOC_64727, MLOC_64812, MLOC_64998, MLOC_65173, MLOC_65262, MLOC_65661, MLOC_65813, MLOC_65853, MLOC_65942, MLOC_66069, MLOC_66090, MLOC_66242, MLOC_66431, MLOC_66477, MLOC_66658, MLOC_66695, MLOC_67101, MLOC_67336, MLOC_67374, MLOC_67425, MLOC_6746, MLOC_67523,
MLOC_67649, MLOC_67779, MLOC_67899, MLOC_68176, MLOC_68500, MLOC_68535, MLOC_68702, MLOC_68710, MLOC_68718, MLOC_6883, MLOC_6888, MLOC_68938, MLOC_69012, MLOC_69163, MLOC_69302, MLOC_69513, MLOC_69527, MLOC_6958, MLOC_69616, MLOC_69830, MLOC_69873, MLOC_6992, MLOC_7007, MLOC_70078, MLOC_70100,
MLOC_70506, MLOC_71105, MLOC_71304, MLOC_71532, MLOC_7178, MLOC_71846, MLOC_72172, MLOC_72304, MLOC_72499, MLOC_72698, MLOC_73167, MLOC_73320, MLOC_73480, MLOC_73507, MLOC_73856, MLOC_74200, MLOC_74333, MLOC_74447, MLOC_7467, MLOC_75066, MLOC_7537, MLOC_75956, MLOC_75982, MLOC_76250, MLOC_76661,
MLOC_76663, MLOC_76797, MLOC_77637, MLOC_78042, MLOC_78113, MLOC_78354, MLOC_78819, MLOC_78955, MLOC_78965, MLOC_79660, MLOC_7975, MLOC_80000, MLOC_80023, MLOC_80143, MLOC_80210, MLOC_80496, MLOC_80855, MLOC_81062, MLOC_81160, MLOC_81496, MLOC_81613, MLOC_81678, MLOC_8599, MLOC_8686, MLOC_9033,
MLOC_9377, MLOC_9864, MLOC_9891

Regulon: MLOC_326 targets
